Alanine, aspartate and glutamate metabolism - Staphylococcus lloydii
KEGG pathway sllo00250
Organism: Staphylococcus lloydii (Prokaryotes > Bacteria > Bacilli > Staphylococcus)
The steps and any description are KEGG's general ones. This genome's genes are matched to them by orthology.
Class: Metabolism > Amino acid metabolism

## GABA (gamma-Aminobutyrate) shunt (module M00027, partly present)
1) L-Glutamate => 4-Aminobutanoate. Reaction R00261. No gene is listed for this step.
2) 4-Aminobutanoate <=> Succinate semialdehyde. 4-Aminobutanoate + 2-Oxoglutarate <=> Succinate semialdehyde + L-Glutamate (R01648, EC 2.6.1.19). Catalysed by 4-aminobutyrate aminotransferase / (S)-3-amino-2-methylpropionate transaminase / 5-aminovalerate transaminase: gabT (ISP08_01790).
3) Succinate semialdehyde => Succinate. Succinate semialdehyde + NAD+ + H2O <=> Succinate + NADH + H+ (R00713, EC 1.2.1.16). Catalysed by succinate-semialdehyde dehydrogenase / glutarate-semialdehyde dehydrogenase: ISP08_01650, ISP08_01795. Alternatively: Succinate semialdehyde + NADP+ + H2O <=> Succinate + NADPH + H+ (R00714, EC 1.2.1.16, 1.2.1.79). Catalysed by succinate-semialdehyde dehydrogenase / glutarate-semialdehyde dehydrogenase: ISP08_01650, ISP08_01795.

## Further reactions
L-Glutamate <=> Ammonia + 2-Oxoglutarate. L-Glutamate + NAD+ + H2O <=> 2-Oxoglutarate + Ammonia + NADH + H+ (R00243, EC 1.4.1.2). Catalysed by glutamate dehydrogenase: ISP08_09130.
L-Glutamate <=> Ammonia + 2-Oxoglutarate. L-Glutamate + NADP+ + H2O <=> 2-Oxoglutarate + Ammonia + NADPH + H+ (R00248, EC 1.4.1.13). Catalysed by glutamate synthase (NADPH) large chain: gltB (ISP08_11600); glutamate synthase (NADPH) small chain: ISP08_11595.
L-Glutamine + 2-Oxoglutarate => L-Glutamate. 2 L-Glutamate + NADP+ <=> L-Glutamine + 2-Oxoglutarate + NADPH + H+ (R00114, EC 1.4.1.13). Catalysed by glutamate synthase (NADPH) large chain: gltB; glutamate synthase (NADPH) small chain: ISP08_11595.
L-Glutamate => L-Glutamine. ATP + L-Glutamate + Ammonia <=> ADP + Orthophosphate + L-Glutamine (R00253, EC 6.3.1.2). Catalysed by glutamine synthetase: ISP08_01645, glnA (ISP08_07560).
L-Glutamine => Ammonia + L-Glutamate. L-Glutamine + H2O <=> L-Glutamate + Ammonia (R00256, EC 3.5.1.2, 6.3.5.5). Catalysed by carbamoyl-phosphate synthase large subunit: carB (ISP08_08115); carbamoyl-phosphate synthase small subunit: carA (ISP08_08120); phosphoribosylformylglycinamidine synthase subunit PurQ / glutaminase: purQ (ISP08_08665).
L-Glutamine => Carbamoyl phosphate. 2 ATP + L-Glutamine + HCO3- + H2O <=> 2 ADP + Orthophosphate + L-Glutamate + Carbamoyl phosphate (R00575, EC 6.3.5.5). Catalysed by carbamoyl-phosphate synthase large subunit: carB; carbamoyl-phosphate synthase small subunit: carA.
2-Oxoglutaramate => 2-Oxoglutarate. 2-Oxoglutaramate + H2O <=> 2-Oxoglutarate + Ammonia (R00269, EC 3.5.1.3). Catalysed by omega-amidase: ISP08_04445.
L-Glutamine => D-Glucosamine 6-phosphate. L-Glutamine + D-Fructose 6-phosphate <=> L-Glutamate + D-Glucosamine 6-phosphate (R00768, EC 2.6.1.16). Catalysed by glutamine---fructose-6-phosphate transaminase (isomerizing): glmS (ISP08_03865).
L-Glutamine => 5-Phosphoribosylamine. 5-Phosphoribosylamine + Diphosphate + L-Glutamate <=> L-Glutamine + 5-Phospho-alpha-D-ribose 1-diphosphate + H2O (R01072, EC 2.4.2.14). Catalysed by amidophosphoribosyltransferase: ISP08_08655.
(S)-1-Pyrroline-5-carboxylate <=> L-Glutamate. (S)-1-Pyrroline-5-carboxylate + NAD+ + 2 H2O <=> L-Glutamate + NADH + H+ (R00707, EC 1.2.1.88). Catalysed by 1-pyrroline-5-carboxylate dehydrogenase: pruA (ISP08_02220).
(S)-1-Pyrroline-5-carboxylate <=> L-Glutamate. (S)-1-Pyrroline-5-carboxylate + NADP+ + 2 H2O <=> L-Glutamate + NADPH + H+ (R00708, EC 1.2.1.88). Catalysed by 1-pyrroline-5-carboxylate dehydrogenase: pruA.
Pyruvate => L-Alanine. L-Alanine + NAD+ + H2O <=> Pyruvate + Ammonia + NADH + H+ (R00396, EC 1.4.1.1). Catalysed by alanine dehydrogenase: ald (ISP08_05735).
2-Oxosuccinamate => Oxaloacetate. 2-Oxosuccinamate + H2O <=> Oxaloacetate + Ammonia (R00348, EC 3.5.1.3). Catalysed by omega-amidase: ISP08_04445.
L-Asparagine => L-Aspartate. L-Asparagine + H2O <=> L-Aspartate + Ammonia (R00485, EC 3.5.1.1). Catalysed by L-asparaginase: ISP08_06795.
L-Aspartate => N6-(1,2-Dicarboxyethyl)-AMP. GTP + IMP + L-Aspartate <=> GDP + Orthophosphate + N6-(1,2-Dicarboxyethyl)-AMP (R01135, EC 6.3.4.4). Catalysed by adenylosuccinate synthase: ISP08_00090.
N6-(1,2-Dicarboxyethyl)-AMP => Fumarate. N6-(1,2-Dicarboxyethyl)-AMP <=> Fumarate + AMP (R01083, EC 4.3.2.2). Catalysed by adenylosuccinate lyase: purB (ISP08_04610).
L-Aspartate => N-Carbamoyl-L-aspartate. Carbamoyl phosphate + L-Aspartate <=> Orthophosphate + N-Carbamoyl-L-aspartate (R01397, EC 2.1.3.2). Catalysed by aspartate carbamoyltransferase catalytic subunit: ISP08_08130.
L-Aspartate => N-(L-Arginino)succinate. ATP + L-Citrulline + L-Aspartate <=> AMP + Diphosphate + N-(L-Arginino)succinate (R01954, EC 6.3.4.5). Catalysed by argininosuccinate synthase: ISP08_09120.
N-(L-Arginino)succinate => Fumarate. N-(L-Arginino)succinate <=> Fumarate + L-Arginine (R01086, EC 4.3.2.1). Catalysed by argininosuccinate lyase: argH (ISP08_09125).

## Compounds on the reference map, across all species
Ammonia; Pyruvate; L-Glutamate; 2-Oxoglutarate; Oxaloacetate; L-Alanine; Succinate; L-Aspartate; L-Glutamine; Fumarate; L-Asparagine; Citrate; Carbamoyl phosphate; Succinate semialdehyde; 4-Aminobutanoate; D-Glucosamine 6-phosphate; D-Aspartate; N-Carbamoyl-L-aspartate; 2-Oxoglutaramate; N-Acetyl-L-aspartate; 2-Oxosuccinamate; 5-Phosphoribosylamine; N-(L-Arginino)succinate; N6-(1,2-Dicarboxyethyl)-AMP; (S)-1-Pyrroline-5-carboxylate; N-Acetylaspartylglutamate; beta-Citryl-L-glutamate; N-Acetylaspartylglutamylglutamate

## Related pathways
Glycolysis / Gluconeogenesis; Citrate cycle (TCA cycle); Arginine biosynthesis; Purine metabolism; Pyrimidine metabolism; Glycine, serine and threonine metabolism; Monobactam biosynthesis; Lysine biosynthesis; Arginine and proline metabolism; Histidine metabolism; beta-Alanine metabolism; Cyanoamino acid metabolism; D-Amino acid metabolism; Glutathione metabolism; Amino sugar and nucleotide sugar metabolism; Pyruvate metabolism; Glyoxylate and dicarboxylate metabolism; Butanoate metabolism; C5-Branched dibasic acid metabolism; Nicotinate and nicotinamide metabolism; Pantothenate and CoA biosynthesis; Porphyrin metabolism; Nitrogen metabolism
